Glycerol degradation via glycerol kinase pathway in Pedobacter psychroterrae

Class: Polyol metabolism. Proteins placed by automatic annotation (unreviewed entries).

Sub-pathway: sn-glycerol 3-phosphate from glycerol
Step 1 of 1: glycerol kinase (EC 2.7.1.30). Genes: glpK (EZ437_02795, A0A4R0NS30)
  glycerol + ATP = sn-glycerol 3-phosphate + ADP + H(+) [RHEA:21644]
